Cellular respiration > oxidative phosphorylation > alternative NAD(P)H dehydrogenase activities > type-II NAD(P)H dehydrogenase activities > NAD(P)H dehydrogenase (NDB)
Oryza brachyantha, MapMan bin assignment (PLAZA 5.0)

Identifier: 2.4.2.1.2
Parent bin: Cellular respiration > oxidative phosphorylation > alternative NAD(P)H dehydrogenase activities > type-II NAD(P)H dehydrogenase activities

Genes assigned to this bin (3):
- LOC102711886 (external alternative NAD(P)H-ubiquinone oxidoreductase B3, mitochondrial-like)
- LOC102715592 (external alternative NAD(P)H-ubiquinone oxidoreductase B1, mitochondrial)
- LOC102712838 (external alternative NAD(P)H-ubiquinone oxidoreductase B2, mitochondrial-like)
